phosphatidylcholine biosynthesis IV

Organism: Zea mays P39
Source: MaizeGDB_E2P2_P39 E2P2 pathway table (computationally predicted pathway/genome database)

Reactions in order:
1. S-adenosyl-L-methionine + O-phosphoethanolamine => H+ + S-adenosyl-L-homocysteine + N-methylethanolamine phosphate (EC 2.1.1.103; 2.1.1.103-RXN)
   enzyme: phosphoethanolamine N-methyltransferase, encoded by Zm00040ab043840, Zm00040ab048570, Zm00040ab158100, Zm00040ab159200, Zm00040ab166280, Zm00040ab236570, Zm00040ab313680, Zm00040ab368390, Zm00040ab384490, Zm00040ab391320
2. S-adenosyl-L-methionine + N-methylethanolamine phosphate => H+ + N-dimethylethanolamine phosphate + S-adenosyl-L-homocysteine (EC 2.1.1.103; RXN-5642)
   no enzyme is linked to this step in the database
3. H+ + N-dimethylethanolamine phosphate + CTP => CDP-N-dimethylethanolamine + diphosphate (EC 2.7.7; RXN4FS-3)
   no enzyme is linked to this step in the database
4. CDP-N-dimethylethanolamine + a 1,2-diacyl-sn-glycerol => a phosphatidyl-N-dimethylethanolamine + CMP + H+ (EC 2.7.8; RXN4FS-4)
   no enzyme is linked to this step in the database
5. S-adenosyl-L-methionine + a phosphatidyl-N-dimethylethanolamine => a phosphatidylcholine + S-adenosyl-L-homocysteine + H+ (EC 2.1.1.71; RXN4FS-2)
   enzyme: phosphatidyl-N-methylethanolamine N-methyltransferase, encoded by Zm00040ab196960

Genes (11): Zm00040ab043840, Zm00040ab048570, Zm00040ab158100, Zm00040ab159200, Zm00040ab166280, Zm00040ab236570, Zm00040ab313680, Zm00040ab368390, Zm00040ab384490, Zm00040ab391320, Zm00040ab196960

Identifier: PWY4FS-4
Pathway class: Phosphatidylcholine Biosynthesis
Evidence in the reference record: experimental
References: PMID 7998981, 16666464, 16666397

Summary (from the reference record of this pathway):
Phosphatidylcholine is one of the major constituents of membrane phospholipids (see superpathway of phospholipid biosynthesis II (plants)). The phosphatidylcholine biosynthetic pathways vary among different organisms. There are at least four alternative routes have been reported in plants. Two additional routes were reported in animals[PMID 438165] and bacteria[PMID 10858449]. 1) The Kennedy pathway (phosphatidylcholine biosynthesis I) depends on choline kinase and on the availability of choline. 2) The second pathway (phosphatidylcholine biosynthesis II) depends on three consecutive N-methylation steps that are carried out on phospho-bases, phosphoethanolamine, phospho-N-methylethanolamine, and phospho-N-dimethylethanolamine. 3) The third pathway (phosphatidylcholine biosynthesis IV) depends on an initial N-methylation with phospho-base phosphoethanolamine, and followed by two downstream N-methylations on phosphatidyl-bases, phosphatidyl-N-methylethanolamine and phosphatidyl-N-dimethylethanolamine. In plants, phosphatidyl-N-methylethanolamine is believed to be derived from CDP-methylethanolamine, whereas in animals, it is a direct methylation product from phosphatidylethanolamine[PMID 438165]. 4) The forth pathway (depicted here) depends on two N-methylations with phospho-base phosphoethanolamine and phospho-N-methylethanolamine, followed by a downstream N-methylation on phosphatidyl-base phosphatidyl-N-dimethylethanolamine. Radio tracer experiments with crude cell extracts suggested such a pathway in carrot[PMID 16666464] and in olive[PMID 7998981].
